# Lysine biosynthesis - Streptomyces huangiella
KEGG pathway shug00300
Organism: Streptomyces huangiella (Prokaryotes > Bacteria > Actinomycetota > Streptomyces)
The steps and any description are KEGG's general ones. This genome's genes are matched to them by orthology.
Only part of this genome's gene assignments is listed here.
Class: Metabolism > Amino acid metabolism

Lysine biosynthesis, succinyl-DAP pathway, aspartate => lysine (module M00016, complete in this genome):
(1) L-Aspartate => 4-Phospho-L-aspartate. Reaction R00480.
(2) 4-Phospho-L-aspartate => L-Aspartate 4-semialdehyde. Reaction R02291.
(3) L-Aspartate 4-semialdehyde => (2S,4S)-4-Hydroxy-2,3,4,5-tetrahydrodipicolinate. Reaction R10147.
(4) (2S,4S)-4-Hydroxy-2,3,4,5-tetrahydrodipicolinate => 2,3,4,5-Tetrahydrodipicolinate. 2,3,4,5-Tetrahydrodipicolinate + NAD+ + H2O <=> (2S,4S)-4-Hydroxy-2,3,4,5-tetrahydrodipicolinate + NADH + H+ (R04198, EC 1.17.1.8). Catalysed by 4-hydroxy-tetrahydrodipicolinate reductase: dapB (ABVG11_10890). Alternatively: 2,3,4,5-Tetrahydrodipicolinate + NADP+ + H2O <=> (2S,4S)-4-Hydroxy-2,3,4,5-tetrahydrodipicolinate + NADPH + H+ (R04199, EC 1.17.1.8). Catalysed by 4-hydroxy-tetrahydrodipicolinate reductase: dapB.
(5) 2,3,4,5-Tetrahydrodipicolinate => N-Succinyl-2-L-amino-6-oxoheptanedioate. Succinyl-CoA + 2,3,4,5-Tetrahydrodipicolinate + H2O <=> CoA + N-Succinyl-2-L-amino-6-oxoheptanedioate (R04365, EC 2.3.1.117). Catalysed by 2,3,4,5-tetrahydropyridine-2,6-dicarboxylate N-succinyltransferase: dapD (ABVG11_28550).
(6) N-Succinyl-2-L-amino-6-oxoheptanedioate <=> N-Succinyl-LL-2,6-diaminoheptanedioate. Reaction R04475.
(7) N-Succinyl-LL-2,6-diaminoheptanedioate => LL-2,6-Diaminoheptanedioate. N-Succinyl-LL-2,6-diaminoheptanedioate + H2O <=> Succinate + LL-2,6-Diaminoheptanedioate (R02734, EC 3.5.1.18). Catalysed by succinyl-diaminopimelate desuccinylase: dapE (ABVG11_13605).
(8) LL-2,6-Diaminoheptanedioate <=> meso-2,6-Diaminoheptanedioate (R02735, EC 5.1.1.7). Catalysed by diaminopimelate epimerase: dapF (ABVG11_10635).
(9) meso-2,6-Diaminoheptanedioate => L-Lysine. meso-2,6-Diaminoheptanedioate <=> L-Lysine + CO2 (R00451, EC 4.1.1.20). Catalysed by diaminopimelate decarboxylase: lysA (ABVG11_12585), ABVG11_22830.

Further reactions:
* UDP-N-acetylmuramoyl-L-alanyl-gamma-D-glutamyl-meso-2,6-diaminopimelate => UDP-N-acetylmuramoyl-L-alanyl-D-glutamyl-6-carboxy-L-lysyl-D-alanyl-D-alanine. ATP + UDP-N-acetylmuramoyl-L-alanyl-gamma-D-glutamyl-meso-2,6-diaminopimelate + D-Alanyl-D-alanine <=> ADP + Orthophosphate + UDP-N-acetylmuramoyl-L-alanyl-D-glutamyl-6-carboxy-L-lysyl-D-alanyl-D-alanine (R04617, EC 6.3.2.10). Catalysed by UDP-N-acetylmuramoyl-tripeptide--D-alanyl-D-alanine ligase: murF (ABVG11_27775).

Modules complete in this genome:
* Lysine biosynthesis, succinyl-DAP pathway, aspartate => lysine (M00016)
